Cysteine biosynthesis in Hujiaoplasma nucleasis zrk29

Genome GCF_013745115.1 (Mycoplasmota); 2 of 8 orthologous groups present.

- CysE, Serine acetyltransferase (COG1045; EC 2.3.1.30): HF295_RS02445 (WP_312032263.1, 298 aa)
- CysK, Cysteine synthase (COG0031; EC 2.5.1.47): HF295_RS00040 (WP_312031795.1, 470 aa), HF295_RS00995 (WP_312031981.1, 450 aa), HF295_RS02440 (WP_312032262.1, 306 aa)
Not found in this genome: CysN (COG2895), MET3 (COG2046), CysC (COG0529), CysH (COG0175), CysJ (COG0369), CysI (COG0155)
